Pathway: Ribosome biogenesis in eukaryotes - Escherichia coli BL21(DE3)
KEGG pathway ebl03008
Organism: Escherichia coli BL21(DE3) (Prokaryotes > Bacteria > Enterobacteria > Escherichia)
Projected from a reference pathway through KEGG orthologs, so not all of it need apply to this organism.
Class: Genetic Information Processing > Translation

[Genes]
rnc (ECD_02461): RNase III [K03685; EC 3.1.26.3]
orn (ECD_04032): oligoribonuclease [K13288; EC 3.1.-.-]
